Protein glycosylation in Corynebacterium mustelae

Class: Protein modification. Proteins placed by automatic annotation (unreviewed entries).

Other members. Genes: pmt (CMUST_05060, A0A0G3GXT1)
